Mycolic acid biosynthesis - Mycobacterium shinjukuense
KEGG pathway mshj00074
Organism: Mycobacterium shinjukuense (Prokaryotes > Bacteria > Actinomycetota > Mycobacterium)
Derived from the reference map by orthology, which does not show that the pathway is active here.
Class: Metabolism > Lipid metabolism

Mycolic acids are alpha-alkyl, beta-hydroxy long-chain fatty acids, which are essential components of the cell walls of mycobacteria and related bacteria such as Nocardia and Rhodococcus. The structures of mycolic acids are composed of a meromycolic chain and an alpha-branch. Functional groups and carbon chain lengths vary depending on the genus, species and strain levels of bacteria. Corynebacteria also synthesize mycolic acids, called corynomycolic acids, which are shorter and less modified than mycobacterial mycolic acids. In mycobacteria, the biosynthetic pathway starts with de novo synthesis and elongation of fatty acids by FAS I and FAS II, respectively. FAS II products undergo further elongation, desaturation and modification to produce meromycolic acids, while carboxylation of very-long-chain acyl-CoA further elongated by FAS I yields carboxyacyl-CoA (alpha-branch). Mycolic beta-ketoester formed by condensation of the activated meromycolic chain and the carboxylated acyl chain, upon reduction, leads to the mature mycolate, TMM (trehalose monomycolate). Mycolyltransferase (Ag85) then catalyzes the transfer of a mycolate from TMM to the cell wall arabinogalactan and to other TMMs to form mAGP and TDM (trehalose dimycolate), respectively.

Meromycolic acid biosynthesis, initiation and elongation FAS II (KasA and KasB) (module M00886, complete in this genome)
Step 1: Acetyl-CoA => Malonyl-CoA. ATP + Acetyl-CoA + HCO3- <=> ADP + Orthophosphate + Malonyl-CoA (R00742, EC 6.4.1.2). Catalysed by acetyl-CoA/propionyl-CoA/long-chain acyl-CoA carboxylase, biotin carboxylase, biotin carboxyl carrier protein: accA3 (MSHI_25310); acetyl-CoA/propionyl-CoA carboxylase carboxyl transferase subunit: accD6 (MSHI_10150).
Step 2: Malonyl-CoA + Acyl-carrier protein => Malonyl-[acyl-carrier protein]. Malonyl-CoA + Acyl-carrier protein <=> CoA + Malonyl-[acyl-carrier protein] (R01626, EC 2.3.1.39, 2.3.1.-). Catalysed by [acyl-carrier-protein] S-malonyltransferase: fabD (MSHI_10190), fabD2 (MSHI_27840); fatty acid synthase, bacteria type: fas (MSHI_05970).
Step 3: Long-chain acyl-CoA + Malonyl-[acyl-carrier protein] => Long-chain 3-oxoacyl-[acyl-carrier protein]. Long-chain acyl-CoA + Malonyl-[acyl-carrier protein] <=> Long-chain 3-oxoacyl-[acyl-carrier protein] + CoA + CO2 (R13257, EC 2.3.1.301). Catalysed by mycobacterial beta-ketoacyl-[acyl-carrier protein] synthase III: fabH (MSHI_29050).
Step 4: From the product of step 2: Long-chain acyl-[acyl-carrier protein] + Malonyl-[acyl-carrier protein] => Long-chain 3-oxoacyl-[acyl-carrier protein]. Long-chain acyl-[acyl-carrier protein] + Malonyl-[acyl-carrier protein] <=> Long-chain 3-oxoacyl-[acyl-carrier protein] + CO2 + Acyl-carrier protein (R13258, EC 2.3.1.293). Catalysed by meromycolic acid 3-oxoacyl-[acyl-carrier protein] synthase I: kasA (MSHI_10170).
Step 5: Long-chain 3-oxoacyl-[acyl-carrier protein] => Long-chain (3R)-3-hydroxyacyl-[acyl-carrier protein]. Long-chain (3R)-3-hydroxyacyl-[acyl-carrier protein] + NADP+ <=> Long-chain 3-oxoacyl-[acyl-carrier protein] + NADPH + H+ (R13259, EC 1.1.1.-). Catalysed by meromycolic acid 3-oxoacyl-[acyl-carrier protein] reductase: fabG1 (MSHI_17270).
Step 6: Long-chain (3R)-3-hydroxyacyl-[acyl-carrier protein] => Long-chain trans-2-enoyl-[acyl-carrier protein]. Long-chain (3R)-3-hydroxyacyl-[acyl-carrier protein] <=> Long-chain trans-2-enoyl-[acyl-carrier protein] + H2O (R13260, EC 4.2.1.-). Catalysed by meromycolic acid (3R)-3-hydroxyacyl-[acyl-carrier protein] dehydratase HadA: MSHI_28060; meromycolic acid (3R)-3-hydroxyacyl-[acyl-carrier protein] dehydratase HadB: hadB (MSHI_28050).
Step 7: Long-chain trans-2-enoyl-[acyl-carrier protein] => Long-chain acyl-[acyl-carrier protein]. Long-chain acyl-[acyl-carrier protein] + NAD+ <=> Long-chain trans-2-enoyl-[acyl-carrier protein] + NADH + H+ (R13261, EC 1.3.1.118). Catalysed by meromycolic acid enoyl-[acyl-carrier protein] reductase: inhA (MSHI_17260).
Step 8: From the product of step 2: Very-long-chain acyl-[acyl-carrier protein] + Malonyl-[acyl-carrier protein] => Very-long-chain 3-oxoacyl-[acyl-carrier protein]. Very-long-chain acyl-[acyl-carrier protein] + Malonyl-[acyl-carrier protein] <=> Very-long-chain 3-oxoacyl-[acyl-carrier protein] + CO2 + Acyl-carrier protein (R13262, EC 2.3.1.293). Catalysed by meromycolic acid 3-oxoacyl-[acyl-carrier protein] synthase I: kasA.
Step 9: Very-long-chain 3-oxoacyl-[acyl-carrier protein] => Very-long-chain (3R)-3-hydroxyacyl-[acyl-carrier protein]. Very-long-chain (3R)-3-hydroxyacyl-[acyl-carrier protein] + NADP+ <=> Very-long-chain 3-oxoacyl-[acyl-carrier protein] + NADPH + H+ (R13263, EC 1.1.1.-). Catalysed by meromycolic acid 3-oxoacyl-[acyl-carrier protein] reductase: fabG1.
Step 10: Very-long-chain (3R)-3-hydroxyacyl-[acyl-carrier protein] => Very-long-chain trans-2-enoyl-[acyl-carrier protein]. Very-long-chain (3R)-3-hydroxyacyl-[acyl-carrier protein] <=> Very-long-chain trans-2-enoyl-[acyl-carrier protein] + H2O (R13264, EC 4.2.1.-). Catalysed by meromycolic acid (3R)-3-hydroxyacyl-[acyl-carrier protein] dehydratase HadA: MSHI_28060; meromycolic acid (3R)-3-hydroxyacyl-[acyl-carrier protein] dehydratase HadB: hadB.
Step 11: Very-long-chain trans-2-enoyl-[acyl-carrier protein] => Very-long-chain acyl-[acyl-carrier protein]. Very-long-chain acyl-[acyl-carrier protein] + NAD+ <=> Very-long-chain trans-2-enoyl-[acyl-carrier protein] + NADH + H+ (R13265, EC 1.3.1.118). Catalysed by meromycolic acid enoyl-[acyl-carrier protein] reductase: inhA.
Step 12: From the product of step 2: Ultra-long-chain mono-unsaturated acyl-[acyl-carrier protein] + Malonyl-[acyl-carrier protein] => Ultra-long-chain mono-unsaturated 3-oxo-fatty acyl-[acyl-carrier protein]. Ultra-long-chain mono-unsaturated acyl-[acyl-carrier protein] + Malonyl-[acyl-carrier protein] <=> Ultra-long-chain mono-unsaturated 3-oxo-fatty acyl-[acyl-carrier protein] + CO2 + Acyl-carrier protein (R13266, EC 2.3.1.293). Catalysed by meromycolic acid 3-oxoacyl-[acyl-carrier protein] synthase I: kasA.
Step 13: Ultra-long-chain mono-unsaturated 3-oxo-fatty acyl-[acyl-carrier protein] => Ultra-long-chain mono-unsaturated (3R)-3-hydroxyacyl-[acyl-carrier protein]. Ultra-long-chain mono-unsaturated (3R)-3-hydroxyacyl-[acyl-carrier protein] + NADP+ <=> Ultra-long-chain mono-unsaturated 3-oxo-fatty acyl-[acyl-carrier protein] + NADPH + H+ (R13267, EC 1.1.1.-). Catalysed by meromycolic acid 3-oxoacyl-[acyl-carrier protein] reductase: fabG1.
Step 14: Ultra-long-chain mono-unsaturated (3R)-3-hydroxyacyl-[acyl-carrier protein] => Ultra-long-chain mono-unsaturated trans-2-enoyl-[acyl-carrier protein]. Ultra-long-chain mono-unsaturated (3R)-3-hydroxyacyl-[acyl-carrier protein] <=> Ultra-long-chain mono-unsaturated trans-2-enoyl-[acyl-carrier protein] + H2O (R13268, EC 4.2.1.-). Catalysed by meromycolic acid (3R)-3-hydroxyacyl-[acyl-carrier protein] dehydratase HadA: MSHI_28060; meromycolic acid (3R)-3-hydroxyacyl-[acyl-carrier protein] dehydratase HadB: hadB.
Step 15: Ultra-long-chain mono-unsaturated trans-2-enoyl-[acyl-carrier protein] => Ultra-long-chain mono-unsaturated acyl-[acyl-carrier protein]. Ultra-long-chain mono-unsaturated acyl-[acyl-carrier protein] + NAD+ <=> Ultra-long-chain mono-unsaturated trans-2-enoyl-[acyl-carrier protein] + NADH + H+ (R13269, EC 1.3.1.118). Catalysed by meromycolic acid enoyl-[acyl-carrier protein] reductase: inhA.
Step 16: From the product of step 2: Ultra-long-chain di-unsaturated acyl-[acyl-carrier protein] + Malonyl-[acyl-carrier protein] => Ultra-long-chain di-unsaturated 3-oxo-fatty acyl-[acyl-carrier protein]. Ultra-long-chain di-unsaturated acyl-[acyl-carrier protein] + Malonyl-[acyl-carrier protein] <=> Ultra-long-chain di-unsaturated 3-oxo-fatty acyl-[acyl-carrier protein] + CO2 + Acyl-carrier protein (R13270, EC 2.3.1.294). Catalysed by meromycolic acid 3-oxoacyl-[acyl-carrier protein] synthase II: kasB (MSHI_10160).
Step 17: Ultra-long-chain di-unsaturated 3-oxo-fatty acyl-[acyl-carrier protein] => Ultra-long-chain di-unsaturated (3R)-3-hydroxyacyl-[acyl-carrier protein]. Ultra-long-chain di-unsaturated (3R)-3-hydroxyacyl-[acyl-carrier protein] + NADP+ <=> Ultra-long-chain di-unsaturated 3-oxo-fatty acyl-[acyl-carrier protein] + NADPH + H+ (R13271, EC 1.1.1.-). Catalysed by meromycolic acid 3-oxoacyl-[acyl-carrier protein] reductase: fabG1.
Step 18: Ultra-long-chain di-unsaturated (3R)-3-hydroxyacyl-[acyl-carrier protein] => Ultra-long-chain di-unsaturated trans-2-enoyl-[acyl-carrier protein]. Ultra-long-chain di-unsaturated (3R)-3-hydroxyacyl-[acyl-carrier protein] <=> Ultra-long-chain di-unsaturated trans-2-enoyl-[acyl-carrier protein] + H2O (R13272, EC 4.2.1.-). Catalysed by meromycolic acid (3R)-3-hydroxyacyl-[acyl-carrier protein] dehydratase HadB: hadB; meromycolic acid (3R)-3-hydroxyacyl-[acyl-carrier protein] dehydratase HadC: MSHI_28040; meromycolic acid (3R)-3-hydroxyacyl-[acyl-carrier protein] dehydratase HadD: MSHI_29340.
Step 19: Ultra-long-chain di-unsaturated trans-2-enoyl-[acyl-carrier protein] => Ultra-long-chain di-unsaturated acyl-[acyl-carrier protein]. Ultra-long-chain di-unsaturated acyl-[acyl-carrier protein] + NAD+ <=> Ultra-long-chain di-unsaturated trans-2-enoyl-[acyl-carrier protein] + NADH + H+ (R13273, EC 1.3.1.118). Catalysed by meromycolic acid enoyl-[acyl-carrier protein] reductase: inhA.

Mycolic acid biosynthesis, meromycolic acid + alpha-carboxyacyl-CoA + trehalose => TMM => TDM/mAGP/GMM (module M00887, complete in this genome)
Step 1: Very-long-chain acyl-CoA => Very-long-chain alpha-carboxyacyl-CoA. ATP + Very-long-chain acyl-CoA + HCO3- <=> ADP + Orthophosphate + Very-long-chain alpha-carboxyacyl-CoA (R13256, EC 6.4.1.-). Catalysed by acetyl-CoA/propionyl-CoA/long-chain acyl-CoA carboxylase, biotin carboxylase, biotin carboxyl carrier protein: accA3; long-chain acyl-CoA carboxylase carboxyl transferase subunit: accD4 (MSHI_34100); propionyl-CoA/long-chain acyl-CoA carboxylase carboxyl transferase subunit: accD5 (MSHI_25120); acyl-CoA carboxylase epsilon subunit: MSHI_25130.
Step 2: New starting compound: Meromycolic acid => Meromycoloyl-[acp Pks13]. ATP + Meromycolic acid + Acyl-carrier protein <=> AMP + Diphosphate + Meromycoloyl-[acp Pks13] (R13274, EC 6.2.1.-). Catalysed by fatty acyl-AMP ligase FadD32: fadD32 (MSHI_34120).
Step 3: Meromycoloyl-[acp Pks13] + Very-long-chain alpha-carboxyacyl-CoA + alpha,alpha-Trehalose => Trehalose mycolic-beta-ketoester. Meromycoloyl-[acp] + Very-long-chain alpha-carboxyacyl-CoA + alpha,alpha-Trehalose <=> Trehalose mycolic-beta-ketoester + CoA + CO2 + Acyl-carrier protein (R13275). Catalysed by polyketide synthase 13: pks13 (MSHI_34110).
Step 4: Trehalose mycolic-beta-ketoester => Trehalose monomycolate. Trehalose monomycolate + NADP+ <=> Trehalose mycolic-beta-ketoester + NADPH + H+ (R13276). Catalysed by mycolic acid reductase: MSHI_23040.
Step 5: Trehalose monomycolate => Trehalose dimycolate. 2 Trehalose monomycolate <=> alpha,alpha-Trehalose + Trehalose dimycolate (R13277, EC 2.3.1.122). Catalysed by diacylglycerol O-acyltransferase / trehalose O-mycolyltransferase / mycolyltransferase Ag85: MSHI_01350, fbpB_1 (MSHI_01370), fbpB_2 (MSHI_13100), fbpA (MSHI_34150), fbpC (MSHI_36670).
Step 6: From the product of step 4: Trehalose monomycolate => mAGP. Trehalose monomycolate + AGP <=> alpha,alpha-Trehalose + mAGP (R13278, EC 2.3.1.-). Catalysed by diacylglycerol O-acyltransferase / trehalose O-mycolyltransferase / mycolyltransferase Ag85: MSHI_01350, fbpB_1, fbpB_2, fbpA, fbpC.
Step 7: From the product of step 4: Trehalose monomycolate + D-Glucose => Glucose monomycolate. Trehalose monomycolate + D-Glucose <=> alpha,alpha-Trehalose + Glucose monomycolate (R13280, EC 2.3.1.-). Catalysed by diacylglycerol O-acyltransferase / trehalose O-mycolyltransferase / mycolyltransferase Ag85: MSHI_01350, fbpB_1, fbpB_2, fbpA, fbpC.

Further reactions
* Trehalose dimycolate => Mycolic acid. Trehalose dimycolate + H2O <=> Mycolic acid + Trehalose monomycolate (R13279). Catalysed by trehalose dimycolate hydrolase: cut3 (MSHI_26780).
* Apo-[acyl-carrier protein] => Acyl-carrier protein. CoA + Apo-[acyl-carrier protein] <=> Adenosine 3',5'-bisphosphate + Acyl-carrier protein (R01625, EC 2.7.8.7). Catalysed by holo-[acyl-carrier protein] synthase: acpS (MSHI_05980); enterobactin synthetase component D / holo-[acyl-carrier protein] synthase: MSHI_21470.

Other genes on the map
* MSHI_09660: hypothetical protein [K02078]
* acpM (MSHI_10180): meromycolate extension acyl carrier protein [K02078]
* desA1_1 (MSHI_08190): acyl-ACP desaturase [K03921; EC 1.14.19.2, 1.14.19.11, 1.14.19.26]
* desA1_2 (MSHI_40480): acyl-ACP desaturase [K03921; EC 1.14.19.2, 1.14.19.11, 1.14.19.26]
* desA2 (MSHI_02990): putative acyl-[acyl-carrier-protein] desaturase DesA2 [K03922; EC 1.14.19.2, 1.14.19.-]
* umaA2 (MSHI_29680): SAM-dependent methyltransferase [K26591]
* mmaA4 (MSHI_27990): hydroxymycolate synthase MmaA4 [K26592]
* mmaA2_1 (MSHI_12660): cyclopropane mycolic acid synthase MmaA2 [K26595]
* mmaA2_2 (MSHI_27940): cyclopropane mycolic acid synthase MmaA2 [K26595]
* cmaD (MSHI_27930): mycolic acid methyltransferase MmaA1 [K26594; EC 2.1.1.-]
* cmaA2 (MSHI_29350): cyclopropane mycolic acid synthase 2 [K26596]
* fgd2 (MSHI_33500): F420-dependent hydroxymycolic acid dehydrogenase [K00120; EC 1.1.98.-]

Modules complete in this genome
* Mycolic acid biosynthesis, meromycolic acid + alpha-carboxyacyl-CoA + trehalose => TMM => TDM/mAGP/GMM (M00887)
* Meromycolic acid biosynthesis, initiation and elongation FAS II (KasA) (M00885)
* Meromycolic acid biosynthesis, initiation and elongation FAS II (KasA and KasB) (M00886)
